[NiFe] hydrogenase maturation in Cylindrospermum stagnale PCC 7417

Class: Protein modification. Proteins placed by automatic annotation (unreviewed entries).

Member. Genes: Cylst_5471 (K9X4S5)
  C-terminal L-cysteinyl-[HypE protein] + carbamoyl phosphate + ATP + H2O = C-terminal S-carboxamide-L-cysteinyl-[HypE protein] + AMP + phosphate + diphosphate + H(+) [RHEA:55636]
